L-tyrosine biosynthesis II

Organism: Amborella trichopoda
Source: AmborellaCyc enzyme list, placed on PMN pathways by enzyme name (computationally predicted pathway/genome database)

Identifier: PWY-3461
Synonyms: pretyrosine pathway
Pathway class: L-tyrosine Biosynthesis
Part of: superpathway of L-phenylalanine and L-tyrosine biosynthesis
Linked pathways: chorismate -> chorismate biosynthesis I
Evidence in the reference record: computational

Summary (from the reference record of this pathway):
The three aromatic amino acids, tryptophan, tyrosine, and phenylalanine, derived from the common precursor chorismate, are not only constituents of proteins but also precursors of many secondary metabolites found in plants. There are two possible routes to synthesize tyrosine from the intermediate prephenate: via arogenate by the activity of prephenate aminotransferase or via p-hydroxyphenylpyruvate by the activity of prephenate dehydrogenase. The p-hydroxyphenylpyruvate route has been confirmed in many microorganisms including E.coli and yeast. However, compiling evidence suggests that many plants employ the arogenate route. The alternative p-hydroxyphenylpyruvate route cannot be completely ruled out for plants based on the facts: 1) early studies detected prephenate dehydrogenase activity in mung bean shoots[PMID 4379953], 2) the Arabidopsis arogenate dehydrogenase TyrAAT2 presents a weak prephenate dehydrogenase activity[PMID 12354106], even though the high Km for prephenate and low specific activity of prephenate dehydrogenase reaction indicates the reaction is unlikely physiologically significant. The two alternative routes have been reported co-exist in many other microorganisms. Arogenate is the branch-point and the immediate precursor for the synthesis of both tyrosine and phenylalanine. Arogenate dehydrogenase is the key enzyme channeling arogenate towards tyrosine synthesis. Its activity is strongly feedback inhibited by tyrosine. The Arabidopsis arogenate dehydrogenase is strictly NADP-dependent, whereas the maize enzyme is strictly NAD-dependent[PMID 12354106].

Steps:
1. chorismate => prephenate (EC 5.4.99.5; CHORISMATEMUT-RXN)
   enzyme: chorismate mutase, encoded by V1.0_SCAFFOLD00065.198, V1.0_SCAFFOLD00058.68
2. prephenate + L-glutamate <=> L-arogenate + 2-oxoglutarate (EC 2.6.1.79; PREPHENATE-TRANSAMINE-RXN)
   no enzyme is linked to this step in the database
3. L-arogenate + NADP+ => L-tyrosine + CO2 + NADPH (EC 1.3.1.78; RXN-5682)
   enzyme: arogenate dehydrogenase, encoded by V1.0_SCAFFOLD00027.113, V1.0_SCAFFOLD00069.98, V1.0_SCAFFOLD00023.44, V1.0_SCAFFOLD00021.32

Genes (6): V1.0_SCAFFOLD00065.198, V1.0_SCAFFOLD00058.68, V1.0_SCAFFOLD00027.113, V1.0_SCAFFOLD00069.98, V1.0_SCAFFOLD00023.44, V1.0_SCAFFOLD00021.32
